Fanconi anemia pathway - Tupaia chinensis (Chinese tree shrew)
KEGG pathway tup03460
Organism: Tupaia chinensis (Chinese tree shrew) (Eukaryotes > Animals > Mammals > Scandentia)
Genes are placed on KEGG's reference pathway by orthology. The organism may not use every step.
Class: Genetic Information Processing > Replication and repair

The Fanconi anemia pathway is required for the efficient repair of damaged DNA, especially interstrand cross-links (ICLs). DNA ICL is directly recognized by FANCM and associated proteins, that recruit the FA core complex. The FA core complex monoubiquitinates FANCD2 and FANCI. The monoubiquitinated FANCD2/FANCI becomes an active form and interacts with a series of DNA repair proteins and facilitates downstream repair pathways. Fanconi anemia is caused by mutations in one of at least 13 FA genes and is characterized by congenital growth abnormalities, bone marrow failure and cancer predisposition.

[Interactions and regulation (reference wiring, genes placed by orthology)]
The complex of ATRIP + ATR phosphorylates FANCM, FANCA, FANCG and FANCI.
FANCM binds FAAP24 and CENPS/CENPX.
FAAP24 binds TELO2.
TELO2 activates ATR.
ATR phosphorylates BRCA1.
The complex of USP1 + WDR48 inhibits FANCL.
The complex of FANCM + FANCG + FANCL + FAAP100 + FANCA + FANCB/102467767 [FANCB] + UBE2T + CENPS/CENPX + FANCC + FAAP24 + HES1 + FANCE + FANCF ubiquitinates FANCI and FANCD2.
FANCD2 activates BRCA2 and FAN1.
BRCA2 activates RAD51.
FAN1 activates the complex of MLH1 + PMS2.
The complex of BLM + RMI1 + TOP3A/TOP3B binds FANCM and RPA1/RPA2/RPA3.
BRIP1 binds the complex of PALB2 + BRCA2.
BRIP1 activates the complex of MLH1 + PMS2.
The complex of PALB2 + BRCA2 activates RAD51C.

[Genes]
REV3L (102496605): REV3 like, DNA directed polymerase zeta catalytic subunit [K02350; EC 2.7.7.7]
TOP3A (102472218): topoisomerase (DNA) III alpha [K03165; EC 5.6.2.1]
TOP3B (102485935): topoisomerase (DNA) III beta [K03165; EC 5.6.2.1]
POLH (102479279): DNA polymerase eta [K03509; EC 2.7.7.7]
POLI (102475733): DNA polymerase iota [K03510; EC 2.7.7.7]
POLK (102479454): DNA polymerase kappa [K03511; EC 2.7.7.7]
REV1 (102482944): DNA repair protein REV1 [K03515; EC 2.7.7.-]
RAD51 (102486662): RAD51 recombinase [K04482]
HES1 (102495758): hes family bHLH transcription factor 1 [K06054]
ATR (102482195): ATR serine/threonine kinase [K06640; EC 2.7.11.1]
RPA1 (102489092): replication protein A1 [K07466]
MLH1 (102489026): DNA mismatch repair protein MLH1 [K08734]
BRCA2 (102491921): BRCA2, DNA repair associated [K08775]
MUS81 (102495429): crossover junction endonuclease MUS81 [K08991; EC 3.1.22.-]
SLX4 (102485638): structure-specific endonuclease subunit SLX4 (BTB/POZ domain-containing protein 12) [K10484]
BRCA1 (102494934): BRCA1, DNA repair associated [K10605; EC 2.3.2.27]
FANCL (102473751): Fanconi anemia complementation group L [K10606; EC 2.3.2.27]
RPA2 (102470820): replication factor A2 [K10739]
RPA3 (102480869): replication factor A3 [K10740]
ERCC4 (102468411): DNA excision repair protein ERCC-4 [K10848; EC 3.1.-.-]
ERCC1 (102482297): DNA excision repair protein ERCC-1 [K10849]
PMS2 (102477277): DNA mismatch repair protein PMS2 [K10858]
RAD51C (102471291): RAD51-like protein 2 [K10870]
EME2 (102480516): crossover junction endonuclease EME2 [K10883]
FANCA (102500997): fanconi anemia group A protein [K10888]
102467767: fanconi anemia group B protein [K10889]
FANCB (102494320): fanconi anemia group B protein [K10889]
FANCC (102470997): fanconi anemia group C protein [K10890]
FANCD2 (102467762): fanconi anemia group D2 protein [K10891]
FANCE (102486260): fanconi anemia group E protein [K10892]
FANCF (102496667): fanconi anemia group F protein [K10893]
FANCG (102484547): fanconi anemia group G protein [K10894]
FANCI (102488407): fanconi anemia group I protein [K10895]
FANCM (102499114): fanconi anemia group M protein [K10896]
PALB2 (102495568): partner and localizer of BRCA2 [K10897]
FAAP24 (102494497): fanconi anemia-associated protein [K10898]
BLM (102471145): Bloom syndrome RecQ like helicase [K10901; EC 5.6.2.4]
ATRIP (102468634): ATR interacting protein [K10905]
RMI1 (102493000): RecQ-mediated genome instability protein 1 [K10990]
FAAP100 (102497212): fanconi anemia core complex 100 kDa subunit [K10993]
TELO2 (102481084): telomere length regulation protein [K11137]
CENPS (102477660): centromere protein S [K11511]
USP1 (102496372): ubiquitin specific peptidase 1 [K11832; EC 3.4.19.12]
UBE2T (102500230): ubiquitin conjugating enzyme E2 T [K13960; EC 2.3.2.23]
SLX1A (102490578): structure-specific endonuclease subunit SLX1 [K15078; EC 3.6.1.-]
CENPX (102483863): centromere protein X [K15360]
WDR48 (102495805): WD repeat-containing protein 48 [K15361]
BRIP1 (102492421): BRCA1 interacting protein C-terminal helicase 1 [K15362; EC 5.6.2.3]
FAN1 (102491868): FANCD2 and FANCI associated nuclease 1 [K15363; EC 3.1.21.-, 3.1.4.1]
POLN (102469440): DNA polymerase nu [K16618; EC 2.7.7.7]
